# RNA processing > RNA modification > mRNA methylation > adenosine N6-methylation

Organism: Elaeis guineensis
Source: MapMan bin assignment (PLAZA 5.0)

RNA processing > RNA modification > mRNA methylation > adenosine N6-methylation > adenosine N6-methyltransferase complex (9):
p5.00_sc00002_p0308, p5.00_sc00016_p0174, p5.00_sc00017_p0204, p5.00_sc00134_p0062, p5.00_sc00333_p0003, p5.00_sc00333_p0004, p5.00_sc00723_p0001, p5.00_sc00798_p0003, p5.00_sc00798_p0004

RNA processing > RNA modification > mRNA methylation > adenosine N6-methylation > E3 ubiquitin ligase (HAKAI) (2):
- p5.00_sc00103_p0112
- p5.00_sc00153_p0034

Identifier: 16.5.8.1
Parent bin: RNA processing > RNA modification > mRNA methylation
Child terms with annotated genes: RNA processing > RNA modification > mRNA methylation > adenosine N6-methylation > adenosine N6-methyltransferase complex (9); RNA processing > RNA modification > mRNA methylation > adenosine N6-methylation > E3 ubiquitin ligase (HAKAI) (2)
